Glycolysis in Leptospira ilyithenensis

Class: Carbohydrate degradation. Proteins placed by automatic annotation (unreviewed entries).

Sub-pathway: D-glyceraldehyde 3-phosphate and glycerone phosphate from D-glucose
Step 2 of 4: glucose-6-phosphate isomerase (EC 5.3.1.9). Genes: pgi (EHS11_07660, A0A4R9LPM4)
  alpha-D-glucose 6-phosphate = beta-D-fructose 6-phosphate [RHEA:11816]
Step 3 of 4: 6-phosphofructokinase (EC 2.7.1.11); diphosphate--fructose-6-phosphate 1-phosphotransferase (EC 2.7.1.90). Genes: pfkA (EHS11_01255, A0A4R9LUQ2)
  beta-D-fructose 6-phosphate + ATP = beta-D-fructose 1,6-bisphosphate + ADP + H(+) [RHEA:16109]
  beta-D-fructose 6-phosphate + diphosphate = beta-D-fructose 1,6-bisphosphate + phosphate + H(+) [RHEA:13613]

Sub-pathway: D-glyceraldehyde 3-phosphate from glycerone phosphate
Step 1 of 1: triose-phosphate isomerase (EC 5.3.1.1). Genes: tpiA (EHS11_10570, A0A4R9LQ92)
  D-glyceraldehyde 3-phosphate = dihydroxyacetone phosphate [RHEA:18585]

Sub-pathway: pyruvate from D-glyceraldehyde 3-phosphate
Step 2 of 5: phosphoglycerate kinase (EC 2.7.2.3). Genes: pgk (EHS11_10565, A0A4R9LMS6)
  (2R)-3-phosphoglycerate + ATP = (2R)-3-phospho-glyceroyl phosphate + ADP [RHEA:14801]
Step 3 of 5: phosphoglycerate mutase (2,3-diphosphoglycerate-dependent) (EC 5.4.2.11); phosphoglycerate mutase (2,3-diphosphoglycerate-independent) (EC 5.4.2.12). Genes: EHS11_16805 (A0A4R9LKR6)
  (2R)-2-phosphoglycerate = (2R)-3-phosphoglycerate [RHEA:15901]
Step 4 of 5: phosphopyruvate hydratase (EC 4.2.1.11). Genes: eno (EHS11_15415, A0A4R9LQ37)
  (2R)-2-phosphoglycerate = phosphoenolpyruvate + H2O [RHEA:10164]
Step 5 of 5: pyruvate kinase (EC 2.7.1.40). Genes: pyk (EHS11_18130, A0A4R9LM16), pyk (EHS11_00890, A0A4R9LV73)
  pyruvate + ATP = phosphoenolpyruvate + ADP + H(+) [RHEA:18157]
